Glycerol fermentation in Mycosarcoma maydis

Class: Polyol metabolism. Proteins placed by automatic annotation (unreviewed entries).

Sub-pathway: glycerone phosphate from glycerol (oxidative route)
Step 2 of 2: glycerone kinase (EC 2.7.1.29); triokinase (EC 2.7.1.28). Genes: UMAG_00109 (A0A0D1CZH8)
  dihydroxyacetone + ATP = dihydroxyacetone phosphate + ADP + H(+) [RHEA:15773]
  D-glyceraldehyde + ATP = D-glyceraldehyde 3-phosphate + ADP + H(+) [RHEA:13941]
